Organism: Mus musculus (translated from human by orthology)
Evidence: text mining, prediction, high-throughput screens or automatic expansion of pathway diagrams; not curated as such by hand

Text-mined or predicted regulation:
1. Transcription factors without a cited paper, each regulates transcription of [this gene product]: Bach1 [ReMap, DoRothEA confidence D]; Mitf [PAZAR, DoRothEA confidence D]

Target: Znf316
Identifier: Q6PGE4
Protein name: Zinc finger protein 316